Salmonella enterica subsp. enterica serovar Enteritidis str. SA20090419
============================================================

Carbohydrate-active enzymes of this genome, by CAZy family (locus or protein name [GenBank protein]).
Taxonomy ID: 1412517
Lineage: cellular organisms; Bacteria; Pseudomonadati; Pseudomonadota; Gammaproteobacteria; Enterobacterales; Enterobacteriaceae; Salmonella; Salmonella enterica; Salmonella enterica subsp. enterica; Salmonella enterica subsp. enterica serovar Enteritidis
Glycoside Hydrolases (GH) in 48 proteins; GlycosylTransferases (GT) in 46 proteins; Carbohydrate Esterases (CE) in 4 proteins; Carbohydrate-Binding Modules (CBM) in 12 proteins

GH1 (3): AU95_23075 (fragment) [AHU00679.1]; AU95_42175 [AMJ30634.1]; AU95_39405 [AMJ30106.1]
GH3 (2): AU95_35365 [AMJ29337.1]; AU95_36360 [AMJ29527.1]
GH4 (1): AU95_34945 [AMJ29260.1]
GH8 (1): AU95_41585 [AMJ30521.1]
GH13 (6): AU95_21470 (fragment) [AHT99807.1]; AU95_27240 (fragment) [AHU00018.1]; AU95_44570 [AMJ31079.1]; AU95_34090 [AMJ29099.1]; AU95_41785 (MalS) [AMJ30557.1]; AU95_32355 [AMJ28780.1]
GH18+CBM5 (1): AU95_28265 [AMJ28005.1]
GH19 (1): AU95_07610 (fragment) [AMJ28861.1]
GH19+CBM73 (1): AU95_29210 [AMJ28186.1]
GH23 (5): AU95_17105 [AHT99640.1]; AU95_39650 (MltC) [AMJ30154.1]; AU95_45080 [AMJ31169.1]; AU95_38015 [AMJ29846.1]; AU95_33075 (EmtA) [AMJ28914.1]
GH23+CBM50+CBM50 (1): AU95_29300 (MltD) [AMJ28200.1]
GH24 (2): AU95_21890 (fragment) [AHT99824.2]; AU95_07535 [AHU00254.2]
GH31 (3): AU95_28340 [AMJ28019.1]; AU95_43045 [AMJ30786.1]; AU95_42085 [AMJ30617.1]
GH33 (1): AU95_35190 [AMJ29306.1]
GH37 (2): AU95_41520 (TreF) [AMJ30509.1]; AU95_33085 (TreA) [AMJ28916.1]
GH43 (1): AU95_28820 [AMJ28110.1]
GH73 (2): AU95_22310 [AHU00658.2]; AU95_35485 (FlgJ) [AMJ29361.1]
GH77 (1): AU95_41190 (MalQ) [AMJ30445.1]
GH102 (1): AU95_39165 (MltA) [AMJ30062.1]
GH103 (1): AU95_38555 [AMJ29944.1]
GH105 (1): AU95_07270 (fragment) [AHU00241.2]
GH108 (2): AU95_00120 [AHT98964.1]; AU95_33745 [AMJ29035.1]
GH127 (1): AU95_41845 [AMJ30569.1]
GH186 (2): AU95_35620 (MdoG) [AMJ29387.1]; AU95_33835 (MdoD) [AMJ29051.1]
GHnc (1): AU95_42250 [AMJ30649.1]
GT1 (1): AU95_38310 [AMJ29901.1]
GT2 (10): AU95_03585 [AHT99083.1]; AU95_12920 [AHT99497.1]; AU95_13085 [AHT99511.1]; AU95_12930 [AHT99499.1]; AU95_14700 (short fragment) [AHT99565.1]; AU95_13105 (fragment) [AHT99513.1]; AU95_41955 [AMJ30591.1]; AU95_36870 [AMJ29624.1]; AU95_41595 (BcsA) [AMJ30523.1]; AU95_35615 [AMJ29386.1]
GT4 (6): AU95_22645 [AHT99850.1]; AU95_22670 [AHT99855.1]; AU95_12925 [AHT99498.1]; AU95_41985 [AMJ30597.1]; AU95_36090 [AMJ29475.1]; AU95_36120 [AMJ29481.1]
GT5 (1): AU95_41270 (GlgA) [AMJ30461.1]
GT8 (2): AU95_22660 [AHT99853.1]; AU95_22665 [AHT99854.1]
GT9 (4): AU95_22695 [AHT99858.2]; AU95_22635 (fragment) [AHT99848.1]; AU95_41975 [AMJ30595.1]; AU95_41980 [AMJ30596.1]
GT19 (1): AU95_29190 (LpxB) [AMJ28182.1]
GT20 (2): AU95_07180 (fragment) [AHU00238.1]; AU95_32470 [AMJ28803.1]
GT26 (1): AU95_42755 [AMJ30735.1]
GT28 (1): AU95_28730 (MurG) [AMJ28093.1]
GT30 (1): AU95_41990 [AMJ30598.1]
GT35 (3): AU95_21440 (fragment) [AHU00626.1]; AU95_41265 [AMJ30460.1]; AU95_41195 [AMJ30446.1]
GT51 (4): AU95_40435 (MtgA) [AMJ30303.1]; AU95_29010 (MrcB) [AMJ28146.1]; AU95_37855 [AMJ29815.1]; AU95_41100 (MrcA) [AMJ30428.1]
GT56 (1): AU95_42745 [AMJ30733.1]
GT73 (1): AU95_22650 [AHT99851.1]
GT83 (1): AU95_36885 (ArnT) [AMJ29627.1]
GT119 (2): AU95_28725 [AMJ28092.1]; AU95_30630 [AMJ28460.1]
GT120 (1): AU95_42750 [AMJ30734.1]
GT121 (1): AU95_22640 [AHT99849.1]
GTnc (2): AU95_36140 [AMJ29485.1]; AU95_25565 [AHT99955.1]
CE8 (1): AU95_31185 [AMJ28558.1]
CE9 (2): AU95_04310 (fragment) [AHU00154.1]; AU95_30815 (NagA) [AMJ28491.1]
CE11 (1): AU95_28750 (LpxC) [AMJ28097.1]
CBM34+GH13 (1): AU95_29700 [AMJ28277.1]
CBM48+GH13 (4): AU95_41285 [AMJ30464.1]; AU95_34085 [AMJ29098.1]; AU95_34095 [AMJ29100.1]; AU95_41280 [AMJ30463.1]
CBM50 (4): AU95_18190 [AHT99682.1]; AU95_38400 [AMJ29918.1]; AU95_32635 [AMJ28836.1]; AU95_38885 (NlpD) [AMJ30007.1]